Trehalose biosynthesis in Mycobacterium longobardum

Class: Glycan biosynthesis. Proteins placed by automatic annotation (unreviewed entries).

Member: trehalose-phosphatase (EC 3.1.3.12). Genes: AWC16_02580 (A0A1X1YRK6)
  alpha,alpha-trehalose 6-phosphate + H2O = alpha,alpha-trehalose + phosphate [RHEA:23420]
